CMP-3-deoxy-D-manno-octulosonate biosynthesis in Pseudogulbenkiania ferrooxidans 2002

Class: Nucleotide-sugar biosynthesis. Proteins placed by automatic annotation (unreviewed entries).

Sub-pathway: CMP-3-deoxy-D-manno-octulosonate from 3-deoxy-D-manno-octulosonate and CTP
Step 1 of 1: 3-deoxy-manno-octulosonate cytidylyltransferase (EC 2.7.7.38). Genes: kdsB (FuraDRAFT_2880, B9Z6I3)
  3-deoxy-alpha-D-manno-oct-2-ulosonate + CTP = CMP-3-deoxy-beta-D-manno-octulosonate + diphosphate [RHEA:23448]
